Flp/Tad pili in Citricoccus muralis P2

Genome GCF_029637705.1 (Actinomycetota); 4 of 12 orthologous groups present.

- CpaB, Flp/Tad pilus assembly protein CpaB/RcpC (COG3745): P8192_RS09470 (WP_270104921.1, 211 aa)
- CpaF, Flp/Tad pilus assembly ATPase CpaF/TadA (COG4962): P8192_RS11430 (WP_278157169.1, 405 aa)
- TadB, Flp/Tad pilus assembly platform protein TadB (COG4965): P8192_RS11425 (WP_278157168.1, 212 aa)
- TadC, Flp/Tad pilus assembly platform protein TadC (COG2064): P8192_RS11420 (WP_270107350.1, 147 aa)
Not found in this genome: CpaA (COG4960), CpaC (COG4964), CpaE (COG4963), Flp (COG3847), RcpB (COG6008), TadD (COG5010), TadE (COG4961), TadF (COG6007)
